# Virion - Hepatitis viruses - Chanodichthys erythropterus (predatory carp)
KEGG pathway cery03272
Organism: Chanodichthys erythropterus (predatory carp) (Eukaryotes > Animals > Fishes > Cypriniformes)
Projected from a reference pathway through KEGG orthologs, so not all of it need apply to this organism.
Class: Genetic Information Processing > Information processing in viruses

Genes:
* dpp4 (137027837): (RefSeq) dipeptidyl peptidase 4 [K01278; EC 3.4.14.5]
* fap (137035639): (RefSeq) dipeptidyl peptidase 4 [K01278; EC 3.4.14.5]
* egfra (137003636): epidermal growth factor receptor isoform X1 [K04361; EC 2.7.10.1]
* 137013462: epidermal growth factor receptor-like [K04361; EC 2.7.10.1]
* cldn1 (137002350): (RefSeq) claudin-1 [K06087]
* cldn15la (137002997): (RefSeq) claudin 15-like a isoform X1 [K06087]
* cldn11a (137003335): (RefSeq) claudin-11a [K06087]
* cldn18 (137003781): (RefSeq) claudin-18 [K06087]
* cldn15lb (137004537): (RefSeq) claudin 15-like b isoform X1 [K06087]
* 137004643: claudin-4-like [K06087]
* 137004644: claudin-9 [K06087]
* 137004645: claudin-4-like [K06087]
* cldna (137004646): (RefSeq) claudin a [K06087]
* 137004647: claudin-like protein ZF-A89 [K06087]
* cldnf (137004648): (RefSeq) claudin f [K06087]
* 137004649: claudin-3 [K06087]
* cldn8.1 (137004877): (RefSeq) claudin-8 [K06087]
* 137005217: claudin-4-like [K06087]
* 137005218: claudin-8-like [K06087]
* 137005338: claudin-4-like [K06087]
* cldn20 (137007119): (RefSeq) claudin-20 [K06087]
* cldn10a (137011074): (RefSeq) claudin-10a [K06087]
* cldn34a (137011244): (RefSeq) claudin-34 [K06087]
* cldn3c (137012125): (RefSeq) claudin 3c [K06087]
* 137012277: claudin-4-like [K06087]
* cldn2 (137012931): (RefSeq) claudin-2 [K06087]
* cldnb (137013093): (RefSeq) claudin b [K06087]
* 137013094: claudin-4 [K06087]
* 137013255: claudin-like protein ZF-A89 isoform X1 [K06087]
* 137013256: claudin-4-like [K06087]
* 137013257: claudin-4-like [K06087]
* cldn3d (137013334): (RefSeq) claudin 3d [K06087]
* cldn29 (137013335): (RefSeq) LOW QUALITY PROTEIN: claudin 29 [K06087]
* cldn11b (137014079): (RefSeq) claudin-11b [K06087]
* cldnk (137017298): (RefSeq) claudin k [K06087]
* cldni (137017565): (RefSeq) claudin i isoform X1 [K06087]
* 137018683: claudin-20 [K06087]
* 137020911: claudin-34-like [K06087]
* 137020912: putative claudin-24 [K06087]
* cldn19 (137020973): (RefSeq) claudin-19 isoform X1 [K06087]
* cldn5a (137026831): (RefSeq) claudin 5a [K06087]
* cldn5b (137028562): (RefSeq) claudin-5b [K06087]
* cldn23.2 (137028913): (RefSeq) claudin-23 [K06087]
* cldn7b (137029705): (RefSeq) claudin-7-B [K06087]
* cldn15a (137030254): (RefSeq) claudin-15a [K06087]
* cldn7a (137031132): (RefSeq) claudin-7-A [K06087]
* cldn31 (137031525): (RefSeq) claudin-4 [K06087]
* cldng (137032173): (RefSeq) claudin-like protein ZF-A9 isoform X1 [K06087]
* cldn15b (137034523): (RefSeq) claudin-15b [K06087]
* cldn26 (137035108): (RefSeq) putative claudin-24 [K06087]
* cldn12 (137036394): (RefSeq) claudin-12 [K06087]
* 137036508: claudin-4-like [K06087]
* cldn10b (137036522): (RefSeq) claudin-10 [K06087]
* cldn35 (137037860): (RefSeq) claudin-4 [K06087]
* si:ch73-61d6.3 (137026907): occludin [K06088]
* oclnb (137034762): occludin [K06088]
* hspg2 (137009377): (RefSeq) basement membrane-specific heparan sulfate proteoglycan core protein isoform X1 [K06255]
* cd9a (137023218): (RefSeq) CD9 molecule a isoform X1 [K06460]
* cd9b (137024216): (RefSeq) CD9 molecule b isoform X1 [K06460]
* cd63 (137008853): CD63 antigen [K06497]
* cd81b (137023448): (RefSeq) CD81 molecule b [K06508]
* cd81a (137029808): (RefSeq) CD81 molecule a isoform X1 [K06508]
* lamp1a (137031758): lysosome-associated membrane glycoprotein 1a [K06528]
* lamp1b (137036313): lysosome-associated membrane glycoprotein 1b [K06528]
* epcam (137020268): (RefSeq) epithelial cell adhesion molecule [K06737]
* tsg101a (137015481): (RefSeq) tumor susceptibility 101a [K12183]
* tsg101b (137031218): (RefSeq) tumor susceptibility gene 101 protein [K12183]
* chmp4ba (137011214): charged multivesicular body protein 4b [K12194]
* chmp4bb (137026607): charged multivesicular body protein 4c [K12194]
* vps4b (137002401): vacuolar protein sorting-associated protein 4B isoform X1 [K12196]
* vps4a (137015276): vacuolar protein sorting-associated protein 4A [K12196]
* 137029107: vacuolar protein-sorting-associated protein 4 [K12196]
* chmp1a (137014730): charged multivesicular body protein 1a [K12197]
* chmp1b (137033763): charged multivesicular body protein 1b [K12197]
* pdcd6ip (137037116): (RefSeq) programmed cell death 6-interacting protein isoform X1 [K12200]
* 137017349: low-density lipoprotein receptor [K12473]
* scarb1 (137029426): (RefSeq) scavenger receptor class B member 1 isoform X1 [K13885]
* slc10a1 (137019003): solute carrier family 10 (sodium/bile acid cotransporter), member 1 [K14341]
* chmp7 (137027345): charged multivesicular body protein 7 isoform X1 [K15053]
* ist1 (137030106): vacuolar protein sorting-associated protein IST1 [K19476]
* tgoln2 (137027368): trans-Golgi network integral membrane protein [K27870]
